A KEGG organism pathway
Organism: Akkermansia massiliensis (Prokaryotes > Bacteria > Verrucomicrobiota > Akkermansia)
Derived from the reference map by orthology, which does not show that the pathway is active here.

## Reaction sequence 1
1) alpha-D-Glucose => alpha-D-Glucose 6-phosphate. ATP + alpha-D-Glucose <=> ADP + alpha-D-Glucose 6-phosphate (R01786, EC 2.7.1.2). Catalysed by glucokinase: J5W79_00725, J5W79_04335.
2) alpha-D-Glucose 6-phosphate <=> D-Glucose 1-phosphate. D-Glucose 1-phosphate <=> alpha-D-Glucose 6-phosphate (R00959, EC 5.4.2.2). Catalysed by phosphoglucomutase: J5W79_01075.
3) D-Glucose 1-phosphate <=> UDP-glucose. UTP + D-Glucose 1-phosphate <=> Diphosphate + UDP-glucose (R00289, EC 2.7.7.9). Catalysed by UTP--glucose-1-phosphate uridylyltransferase: J5W79_10265.

## Reaction sequence 2 (genes listed for only part of it)
1) UDP-glucose => UDP-glucuronate. UDP-glucose + H2O + 2 NAD+ <=> UDP-glucuronate + 2 NADH + 2 H+ (R00286, EC 1.1.1.22). Catalysed by UDPglucose 6-dehydrogenase: J5W79_08150.
2) UDP-glucuronate => UDP-D-xylose. UDP-glucuronate <=> UDP-D-xylose + CO2 (R01384, EC 4.1.1.35). Catalysed by UDP-glucuronate decarboxylase: J5W79_10190.
3) UDP-D-xylose <=> UDP-L-arabinose. Reaction R01473. No gene is listed for this step.

## Reaction sequence 3 (genes listed for only part of it)
1) D-Fructose 6-phosphate <=> D-Mannose 6-phosphate. D-Mannose 6-phosphate <=> D-Fructose 6-phosphate (R00772, EC 5.3.1.8). Catalysed by mannose-6-phosphate isomerase: J5W79_02315.
2) D-Mannose 6-phosphate <=> D-Mannose 1-phosphate. Reaction R01818. No gene is listed for this step.
3) D-Mannose 1-phosphate <=> GDP-mannose. GTP + D-Mannose 1-phosphate <=> Diphosphate + GDP-mannose (R00885, EC 2.7.7.13). Catalysed by mannose-1-phosphate guanylyltransferase: J5W79_11340; mannose-1-phosphate guanylyltransferase: J5W79_03910.

## Further reactions
* UDP-N-acetyl-alpha-D-glucosamine => UDP-N-acetyl-3-(1-carboxyvinyl)-D-glucosamine. Phosphoenolpyruvate + UDP-N-acetyl-alpha-D-glucosamine <=> UDP-N-acetyl-3-(1-carboxyvinyl)-D-glucosamine + Orthophosphate (R00660, EC 2.5.1.7). Catalysed by UDP-N-acetylglucosamine 1-carboxyvinyltransferase: murA (J5W79_11440).
* N-Acetylmuramate => N-Acetylmuramic acid alpha-1-phosphate. N-Acetylmuramate + ATP <=> N-Acetylmuramic acid alpha-1-phosphate + ADP (R11024, EC 2.7.1.221). Catalysed by N-acetylmuramate 1-kinase: J5W79_09925.
* alpha-D-Galactose => alpha-D-Galactose 1-phosphate. ATP + alpha-D-Galactose <=> ADP + alpha-D-Galactose 1-phosphate (R01092, EC 2.7.1.6). Catalysed by galactokinase: galK (J5W79_04990).
* UDP-glucose <=> UDP-alpha-D-galactose (R00291, EC 5.1.3.2). Catalysed by UDP-glucose 4-epimerase: J5W79_00150, galE (J5W79_04150).
* D-Glucosamine 6-phosphate => D-Fructose 6-phosphate. D-Glucosamine 6-phosphate + H2O <=> D-Fructose 6-phosphate + Ammonia (R00765, EC 3.5.99.6). Catalysed by glucosamine-6-phosphate deaminase: nagB (J5W79_11885).
* N-Acetyl-D-glucosamine <=> N-Acetyl-D-mannosamine (R01207, EC 5.1.3.8). Catalysed by N-acylglucosamine 2-epimerase: J5W79_11195.
* N-Acetyl-D-glucosamine 6-phosphate => D-Glucosamine 6-phosphate. N-Acetyl-D-glucosamine 6-phosphate + H2O <=> D-Glucosamine 6-phosphate + Acetate (R02059, EC 3.5.1.25). Catalysed by N-acetylglucosamine-6-phosphate deacetylase: nagA (J5W79_05110).
* N-Acetyl-D-glucosamine => N-Acetyl-alpha-D-glucosamine 1-phosphate. N-Acetyl-D-glucosamine + ATP <=> N-Acetyl-alpha-D-glucosamine 1-phosphate + ADP (R08968, EC 2.7.1.162, 2.7.1.-). Catalysed by N-acetylmuramate 1-kinase: J5W79_09925.
* Chitobiose => N-Acetyl-D-glucosamine. Chitobiose + H2O <=> 2 N-Acetyl-D-glucosamine (R00022, EC 3.2.1.52). Catalysed by beta-N-acetylhexosaminidase: nagZ (J5W79_12420); hexosaminidase: J5W79_02245, J5W79_04685, J5W79_05585, J5W79_06480, J5W79_07035, J5W79_09725, J5W79_10805, J5W79_10810, J5W79_12560, J5W79_12625.
* alpha-D-Glucose 6-phosphate <=> beta-D-Fructose 6-phosphate (R02740, EC 5.3.1.9). Catalysed by glucose-6-phosphate isomerase: J5W79_11005.
* alpha-D-Glucose 6-phosphate <=> D-Fructose 6-phosphate (R13199, EC 5.3.1.9). Catalysed by glucose-6-phosphate isomerase: J5W79_11005.
* GDP-L-fucose <=> GDP-4-dehydro-6-deoxy-D-mannose. GDP-L-fucose + NADP+ <=> GDP-4-dehydro-6-deoxy-D-mannose + NADPH + H+ (R05692, EC 1.1.1.271). Catalysed by GDP-L-fucose synthase: J5W79_02300.
* D-Fructose => D-Fructose 6-phosphate. ATP + D-Fructose <=> ADP + D-Fructose 6-phosphate (R00760, EC 2.7.1.4). Catalysed by fructokinase: J5W79_00580.

## Other genes on the map
* J5W79_11200: dihydrodipicolinate synthase family protein [K01639; EC 4.1.3.3]
* gmd (J5W79_02295): GDP-mannose 4,6-dehydratase [K01711; EC 4.2.1.47]

## Compounds on the reference map, across all species
UDP-glucose; D-Glucose; UDP-N-acetyl-alpha-D-glucosamine; UDP-alpha-D-galactose; D-Fructose 6-phosphate; D-Fructose; GDP-mannose; D-Glucose 1-phosphate; CMP-N-acetylneuraminate; N-Acetyl-D-glucosamine; D-Mannose; UDP-glucuronate; D-Xylose; UDP-D-xylose; D-Glucuronate; UDP-N-acetyl-D-galactosamine; D-Arabinose; L-Arabinose; alpha-D-Glucose; N-Acetylneuraminate; D-Mannose 6-phosphate; GDP-L-fucose; D-Glucosamine; D-Galacturonate; D-Glucosamine 6-phosphate; N-Acetyl-D-glucosamine 6-phosphate; GDP-glucose; alpha-D-Galactose 1-phosphate; Chitin; ADP-glucose; CDP-glucose; UDP-D-galacturonate; D-Mannose 1-phosphate; N-Acetyl-D-mannosamine; alpha-D-Glucose 6-phosphate; Pectin; Chitosan; UDP-L-arabinose; GDP-D-mannuronate; alpha-D-Galactose; Ferricytochrome b5; Ferrocytochrome b5; L-Fucose; UDP-N-acetylmuramate; N-Acetyl-D-galactosamine; UDP-N-acetyl-D-mannosamine; CDP-4-dehydro-6-deoxy-D-glucose; GDP-4-dehydro-6-deoxy-D-mannose; UDP-apiose; Chitobiose; CDP-abequose; UDP-L-rhamnose; GDP-L-galactose; 1,4-beta-D-Xylan; Arabinan; N-Acetylmuramate; GDP-6-deoxy-D-talose; L-Fucose 1-phosphate; GDP-6-deoxy-D-mannose; N-Glycoloyl-neuraminate; CDP-3,6-dideoxy-D-glucose; CDP-3,6-dideoxy-D-mannose; CMP-N-glycoloylneuraminate; UDP-alpha-D-galactofuranose; beta-L-Arabinose 1-phosphate; 1-Phospho-alpha-D-galacturonate; UDP-4-dehydro-6-deoxy-D-glucose; N-Acetyl-D-mannosamine 6-phosphate; CDP-4-dehydro-3,6-dideoxy-D-glucose; N-Acetyl-alpha-D-glucosamine 1-phosphate; UDP-N-acetyl-2-amino-2-deoxy-D-glucuronate; UDP-2-acetamido-4-dehydro-2,6-dideoxyglucose; UDP-2-acetamido-4-amino-2,4,6-trideoxy-alpha-D-glucose; UDP-N-acetyl-3-(1-carboxyvinyl)-D-glucosamine; D-Glucuronate 1-phosphate; D-Glucosaminide; alpha-D-Glucosamine 1-phosphate; UDP-N-acetyl-D-mannosaminouronate; N-Acetylneuraminate 9-phosphate; D-Galactosamine 6-phosphate; UDP-6-sulfoquinovose; UDP-N-acetyl-D-galactosaminuronic acid; GDP-L-gulose; UDP-L-Ara4N; UDP-L-Ara4FN; UDP-L-Ara4O; Undecaprenyl phosphate alpha-L-Ara4FN; Undecaprenyl phosphate alpha-L-Ara4N; alpha-D-Arabinopyranose 1-phosphate; N-Acetylmuramic acid 6-phosphate; GDP-D-arabinopyranose; CDP-4-dehydro-3,6-dideoxy-D-glucose epimer; CDP-ascarylose; UDP-4-keto-rhamnose; N-Acetyl-alpha-D-galactosamine 1-phosphate; UDP-L-arabinofuranose; UDP-2,3-diacetamido-2,3-dideoxy-alpha-D-glucuronate; UDP-2,3-diacetamido-2,3-dideoxy-alpha-D-mannuronate; 1,6-Anhydro-N-acetyl-beta-muramate; UDP-2-acetamido-2,6-dideoxy-beta-L-arabino-hexos-4-ulose; UDP-4-amino-4,6-dideoxy-N-acetyl-beta-L-altrosamine; UDP-2,4-bis(acetamido)-2,4,6-trideoxy-beta-L-altropyranose; 2,4-Bis(acetamido)-2,4,6-trideoxy-beta-L-altropyranose; Pseudaminic acid; CMP-pseudaminic acid; UDP-N,N'-diacetylbacillosamine; UDP-2-acetamido-3-amino-2,3-dideoxy-alpha-D-glucuronate; UDP-2-acetamido-2-deoxy-alpha-D-ribo-hex-3-uluronate; N,N'-Diacetyllegionaminate; CMP-N,N'-diacetyllegionaminate; 2,4-Diacetamido-2,4,6-trideoxy-D-mannopyranose; GDP-4-amino-4,6-dideoxy-alpha-D-mannose; GDP-4-acetamido-4,6-dideoxy-alpha-D-mannose; 3-Deoxy-D-glycero-D-galacto-non-2-ulopyranosonate; N-Acetylmuramic acid alpha-1-phosphate; 3-Deoxy-D-glycero-D-galacto-non-2-ulopyranosonate 9-phosphate; CMP-3-deoxy-D-glycero-D-galacto-non-2-ulopyranosonate; alpha-D-Galactosamine 1-phosphate

This pathway is Amino sugar and nucleotide sugar metabolism - Akkermansia massiliensis.
KEGG pathway amak00520
Class: Metabolism > Carbohydrate metabolism

## Modules complete in this genome
* UDP-Glc biosynthesis, Glc => UDP-Glc (M00549)

## Related pathways
* Glycolysis / Gluconeogenesis; Pentose and glucuronate interconversions; Fructose and mannose metabolism; Galactose metabolism; Starch and sucrose metabolism; Polyketide sugar unit biosynthesis; Acarbose and validamycin biosynthesis; Lipopolysaccharide biosynthesis; Peptidoglycan biosynthesis
